Gluconeogenesis in Dysosmobacter welbionis

Class: Carbohydrate biosynthesis. Proteins placed by automatic annotation (unreviewed entries).

Member: glucose-6-phosphate isomerase (EC 5.3.1.9). Genes: pgi (EIO64_10965, A0A4D7AUF3)
  alpha-D-glucose 6-phosphate = beta-D-fructose 6-phosphate [RHEA:11816]
Member: triose-phosphate isomerase (EC 5.3.1.1). Genes: tpiA (EIO64_11580, A0A4D7AQ78)
  D-glyceraldehyde 3-phosphate = dihydroxyacetone phosphate [RHEA:18585]
Member: phosphoenolpyruvate carboxykinase (ATP) (EC 4.1.1.49). Genes: pckA (EIO64_14770, A0A4D7AME7)
  oxaloacetate + ATP = phosphoenolpyruvate + ADP + CO2 [RHEA:18617]
Member: L-serine ammonia-lyase (EC 4.3.1.17). Genes: sdaAB (EIO64_15295, A0A856I4M3)
  L-serine = pyruvate + NH4(+) [RHEA:19169]
Member: pyruvate carboxylase (EC 6.4.1.1). Genes: EIO64_06265 (A0A4D7AMY8)
  hydrogencarbonate + pyruvate + ATP = oxaloacetate + ADP + phosphate + H(+) [RHEA:20844]
